UDP-alpha-D-glucuronate biosynthesis in Spirochaeta isovalerica

Class: Nucleotide-sugar biosynthesis. Proteins placed by automatic annotation (unreviewed entries).

Sub-pathway: UDP-alpha-D-glucuronate from UDP-alpha-D-glucose
Step 1 of 1: UDP-glucose 6-dehydrogenase (EC 1.1.1.22). Genes: HNR50_002427 (A0A841R6C9)
  UDP-alpha-D-glucose + 2 NAD(+) + H2O = UDP-alpha-D-glucuronate + 2 NADH + 3 H(+) [RHEA:23596]
